Purine nucleoside salvage in Notechis scutatus

Class: Purine metabolism. Proteins placed by automatic annotation (unreviewed entries).

Member: purine-nucleoside phosphorylase (EC 2.4.2.1). Genes: PNP (A0A6J1VRD3)
  guanosine + phosphate = alpha-D-ribose 1-phosphate + guanine [RHEA:13233]
  inosine + phosphate = alpha-D-ribose 1-phosphate + hypoxanthine [RHEA:27646]
  2'-deoxyinosine + phosphate = 2-deoxy-alpha-D-ribose 1-phosphate + hypoxanthine [RHEA:27750]
  2'-deoxyguanosine + phosphate = 2-deoxy-alpha-D-ribose 1-phosphate + guanine [RHEA:27738]
